Organism: Actinomycetospora cinnamomea. Proteins placed by automatic annotation (unreviewed entries).

Other members. Genes: C8D89_11286 (A0A2U1F3Y3)

Pathway: vancomycin biosynthesis (antibiotic biosynthesis) in Actinomycetospora cinnamomea.
